One subsystem of EMBL GEMs Trabulsiella odontotermitis TbO2 3, a genome-scale metabolic model of Trabulsiella odontotermitis TbO2 3: 12 reactions and 17 genes.
The model file names no subsystems; reactions are grouped by the subsystem or pathway that their identifiers have in BiGG, VMH, KEGG or MetaCyc, so a group may be only a fragment of its pathway.

1. D-serine dehydrogenase
   Nicotinamide adenine dinucleotide phosphate + D-Serine ⇌ 2-Aminomalonate semialdehyde + H+ + Nicotinamide adenine dinucleotide phosphate - reduced  (cytosol)
   Genes: WP_054180144.1

2. L-serine dehydrogenase, EC 1.1.1.276
   Nicotinamide adenine dinucleotide phosphate + L-Serine ⇌ 2-Aminomalonate semialdehyde + H+ + Nicotinamide adenine dinucleotide phosphate - reduced  (cytosol)
   Genes: WP_054178572.1 or WP_054180144.1

3. Glycerate kinase, EC 2.7.1.31
   ATP + (R)-Glycerate → D-Glycerate 2-phosphate + ADP + H+  (cytosol)
   Genes: WP_054177613.1 or WP_054178194.1

4. Phosphoglycerate dehydrogenase, EC 1.1.1.95
   3-Phospho-D-glycerate + Nicotinamide adenine dinucleotide → 3-Phosphohydroxypyruvate + H+ + Nicotinamide adenine dinucleotide - reduced  (cytosol)
   Genes: WP_054177479.1

5. Phosphoserine transaminase, EC 2.6.1.52
   3-Phosphohydroxypyruvate + L-Glutamate → 2-Oxoglutarate + O-Phospho-L-serine  (cytosol)
   Genes: WP_054179142.1

6. Phosphoserine phosphatase (L-serine), EC 3.1.3.3
   H2O + O-Phospho-L-serine → Phosphate + L-Serine  (cytosol)
   Genes: WP_054177874.1 or WP_054178286.1

7. Glycine hydroxymethyltransferase, reversible, EC 2.1.2.1
   L-Serine + 5,6,7,8-Tetrahydrofolate ⇌ Glycine + H2O + 5,10-Methylenetetrahydrofolate  (cytosol)
   Genes: WP_054179396.1

8. Glycine C-acetyltransferase, EC 2.3.1.37
   Acetyl-CoA + Glycine ⇌ L-2-Amino-3-oxobutanoate + Coenzyme A  (cytosol)
   Genes: WP_054178028.1

9. L-serine deaminase, EC 4.3.1.19
   L-Serine → Ammonium + Pyruvate  (cytosol)
   Genes: WP_054177603.1 or WP_054178201.1 or WP_054180611.1 or WP_054180977.1 or (WP_054177603.1 and WP_054180611.1)

10. Phospho-L-serine phosphatase (periplasmic), EC 3.1.3.3
   H2O + O-Phospho-L-serine → Phosphate + L-Serine  (periplasm)
   Genes: WP_054179762.1

11. Sarcosine oxidase, EC 1.5.3.1
   H2O + O2 + Sarcosine → Formaldehyde + Glycine + Hydrogen peroxide  (cytosol)
   Genes: WP_054178706.1

12. L-threonine dehydrogenase, EC 1.1.1.103
   Nicotinamide adenine dinucleotide + L-Threonine → L-2-Amino-3-oxobutanoate + H+ + Nicotinamide adenine dinucleotide - reduced  (cytosol)
   Genes: WP_054178027.1

Subsystem: Glycine and Serine Metabolism